EMBL GEMs Ferrovum myxofaciens P3G: Lipids
Organism: Ferrovum myxofaciens P3G
4 reactions and 1 gene.
The model file names no subsystems; reactions are grouped by the subsystem or pathway that their identifiers have in BiGG, VMH, KEGG or MetaCyc, so a group may be only a fragment of its pathway.

- Acetyl-CoA + Decanoyl CoA ⇌ 3-Oxododecanoyl-CoA + CoA in the cytosol. Acetyl CoA C acyltransferase  decanoyl CoA (EC 2.3.1.16), encoded by HO274_RS01520 [WP_031596999_1].
- Acetyl-CoA + Dodecanoyl CoA n C120CoA ⇌ 3-Oxotetradecanoyl-CoA + CoA in the cytosol. Acetyl CoA C acyltransferase  dodecanoyl CoA, encoded by HO274_RS01520 [WP_031596999_1].
- NAD+ + Decanoyl CoA ⇌ Trans-Dec-2-enoyl-CoA + H+ + NADH in the cytosol. Acyl CoA dehydrogenase  decanoyl CoA (EC 1.1.1, 1.3.99.3), no gene assigned.
- NAD+ + Dodecanoyl CoA n C120CoA ⇌ H+ + NADH + Trans Dodec 2 enoyl CoA in the cytosol. Acyl CoA dehydrogenase  dodecanoyl CoA, no gene assigned.